Hexose metabolism in Dipodomys ordii

Class: Carbohydrate metabolism. Proteins placed by automatic annotation (unreviewed entries).

Member: aldose 1-epimerase (EC 5.1.3.3). Genes: Galm (A0A1S3FB66)
  alpha-D-glucose = beta-D-glucose [RHEA:10264]
  alpha-D-galactose = beta-D-galactose [RHEA:28675]
Member: hexokinase (EC 2.7.1.1); glucokinase (EC 2.7.1.2). Genes: Hk1 (A0A1S3F7I5)
  D-glucose + ATP = D-glucose 6-phosphate + ADP + H(+) [RHEA:17825]
  a D-hexose + ATP = a D-hexose 6-phosphate + ADP + H(+) [RHEA:22740]
Member: hexokinase (EC 2.7.1.1); glucokinase (EC 2.7.1.2). Genes: Hk3 (A0A1S3F622), Hkdc1 (A0A1S3F8Y2), Hk2 (A0A1S3GP82)
  D-glucose + ATP = D-glucose 6-phosphate + ADP + H(+) [RHEA:17825]
  a D-hexose + ATP = a D-hexose 6-phosphate + ADP + H(+) [RHEA:22740]
  D-fructose + ATP = D-fructose 6-phosphate + ADP + H(+) [RHEA:16125]
Member: hexokinase (EC 2.7.1.1); glucokinase (EC 2.7.1.2). Genes: Gck (A0A1S3GHQ3)
  D-glucose + ATP = D-glucose 6-phosphate + ADP + H(+) [RHEA:17825]
  a D-hexose + ATP = a D-hexose 6-phosphate + ADP + H(+) [RHEA:22740]
  D-fructose + ATP = D-fructose 6-phosphate + ADP + H(+) [RHEA:16125]
  D-mannose + ATP = D-mannose 6-phosphate + ADP + H(+) [RHEA:11028]
